Pathway: One carbon pool by folate - Algoriphagus sp. NBT04N3
KEGG pathway algo00670
Organism: Algoriphagus sp. NBT04N3 (Prokaryotes > Bacteria > Bacteroidota > Algoriphagus)
Projected from a reference pathway through KEGG orthologs, so not all of it need apply to this organism.
Class: Metabolism > Metabolism of cofactors and vitamins

Methionine degradation (module M00035, complete in this genome)
1) L-Methionine => S-Adenosyl-L-methionine. Orthophosphate + Diphosphate + S-Adenosyl-L-methionine <=> ATP + L-Methionine + H2O (R00177, EC 2.5.1.6). Catalysed by S-adenosylmethionine synthetase: GYM62_19600.
2) S-Adenosyl-L-methionine => S-Adenosyl-L-homocysteine. S-Adenosyl-L-methionine + DNA cytosine <=> S-Adenosyl-L-homocysteine + 5-Methylcytosine in DNA (R04858, EC 2.1.1.37). Catalysed by DNA (cytosine-5)-methyltransferase 1: GYM62_06485, GYM62_06515.
3) S-Adenosyl-L-homocysteine => L-Homocysteine. S-Adenosyl-L-homocysteine + H2O <=> Adenosine + L-Homocysteine (R00192, EC 3.13.2.1). Catalysed by adenosylhomocysteinase: GYM62_11580.
4) L-Serine + L-Homocysteine => L-Cystathionine. L-Serine + L-Homocysteine <=> L-Cystathionine + H2O (R01290, EC 4.2.1.22). Catalysed by cystathionine beta-synthase: GYM62_02270.

C1-unit interconversion, prokaryotes (module M00140, partly present)
1) Tetrahydrofolate <=> 5,10-Methylenetetrahydrofolate. 5,10-Methylenetetrahydrofolate + Glycine + H2O <=> Tetrahydrofolate + L-Serine (R00945, EC 2.1.2.1). Catalysed by glycine hydroxymethyltransferase: GYM62_16755.
2) 5,10-Methylenetetrahydrofolate <=> 5,10-Methenyltetrahydrofolate. 5,10-Methylenetetrahydrofolate + NADP+ <=> 5,10-Methenyltetrahydrofolate + NADPH (R01220, EC 1.5.1.5). Catalysed by methylenetetrahydrofolate dehydrogenase (NADP+) / methenyltetrahydrofolate cyclohydrolase: GYM62_02880.
3) 5,10-Methenyltetrahydrofolate <=> 10-Formyltetrahydrofolate. 5,10-Methenyltetrahydrofolate + H2O <=> 10-Formyltetrahydrofolate + H+ (R01655, EC 3.5.4.9). Catalysed by methylenetetrahydrofolate dehydrogenase (NADP+) / methenyltetrahydrofolate cyclohydrolase: GYM62_02880.
4) 10-Formyltetrahydrofolate <=> Tetrahydrofolate. Reaction R00943. No gene is listed for this step.

Further reactions
  5-Methyltetrahydrofolate <=> Tetrahydrofolate. 5-Methyltetrahydrofolate + L-Homocysteine <=> Tetrahydrofolate + L-Methionine (R00946, EC 2.1.1.13). Catalysed by 5-methyltetrahydrofolate--homocysteine methyltransferase: metH (GYM62_08290), GYM62_08295.
  Tetrahydrofolate <=> 5,10-Methylenetetrahydrofolate. [Protein]-S8-aminomethyldihydrolipoyllysine + Tetrahydrofolate <=> Dihydrolipoylprotein + 5,10-Methylenetetrahydrofolate + Ammonia (R04125, EC 2.1.2.10). Catalysed by glycine cleavage system T protein (aminomethyltransferase): gcvT (GYM62_04290).
  5,10-Methylenetetrahydrofolate <=> Dihydrofolate. dUMP + 5,10-Methylenetetrahydrofolate <=> Dihydrofolate + dTMP (R02101, EC 2.1.1.45). Catalysed by thymidylate synthase: GYM62_03635.
  Dihydrofolate <=> Tetrahydrofolate. Tetrahydrofolate + NAD+ <=> Dihydrofolate + NADH + H+ (R00936, EC 1.5.1.3). Catalysed by dihydrofolate reductase: GYM62_07875.
  Dihydrofolate <=> Tetrahydrofolate. Tetrahydrofolate + NADP+ <=> Dihydrofolate + NADPH + H+ (R00939, EC 1.5.1.3). Catalysed by dihydrofolate reductase: GYM62_07875.
  5,10-Methylenetetrahydrofolate => 5-Methyltetrahydrofolate. 5-Methyltetrahydrofolate + NAD+ <=> 5,10-Methylenetetrahydrofolate + NADH + H+ (R07168, EC 1.5.1.54). Catalysed by methylenetetrahydrofolate reductase (NADH): metF (GYM62_08285).
  5,10-Methenyltetrahydrofolate => Folinic acid. Folinic acid <=> 5,10-Methenyltetrahydrofolate + H2O (R02300, EC 2.1.2.10). Catalysed by glycine cleavage system T protein (aminomethyltransferase): gcvT.
  Folinic acid => 5,10-Methenyltetrahydrofolate. ATP + Folinic acid + H+ <=> ADP + Orthophosphate + 5,10-Methenyltetrahydrofolate (R02301, EC 6.3.3.2). Catalysed by 5-formyltetrahydrofolate cyclo-ligase: GYM62_20140.
  5,10-Methenyltetrahydrofolate => Tetrahydrofolate. 5'-Phosphoribosylglycinamide + 5,10-Methenyltetrahydrofolate + H2O <=> 5'-Phosphoribosyl-N-formylglycinamide + Tetrahydrofolate (R04326, EC 2.1.2.2). Catalysed by phosphoribosylglycinamide formyltransferase 1: purN (GYM62_12880).
  10-Formyltetrahydrofolate => Tetrahydrofolate. 10-Formyltetrahydrofolate + H2O <=> Formate + Tetrahydrofolate (R00944, EC 3.5.1.10). Catalysed by formyltetrahydrofolate deformylase: purU (GYM62_16870).
  10-Formyltetrahydrofolate <=> Tetrahydrofolate. 10-Formyltetrahydrofolate + 5'-Phosphoribosylglycinamide <=> Tetrahydrofolate + 5'-Phosphoribosyl-N-formylglycinamide (R04325, EC 2.1.2.2). Catalysed by phosphoribosylglycinamide formyltransferase 1: purN.
  10-Formyltetrahydrofolate <=> Tetrahydrofolate. 10-Formyltetrahydrofolate + 1-(5'-Phosphoribosyl)-5-amino-4-imidazolecarboxamide <=> Tetrahydrofolate + 1-(5'-Phosphoribosyl)-5-formamido-4-imidazolecarboxamide (R04560, EC 2.1.2.3). Catalysed by phosphoribosylaminoimidazolecarboxamide formyltransferase / IMP cyclohydrolase: purH (GYM62_12885).
  Folate => Tetrahydrofolate. Tetrahydrofolate + 2 NAD+ <=> Folate + 2 NADH + 2 H+ (R00937, EC 1.5.1.3). Catalysed by dihydrofolate reductase: GYM62_07875.
  Folate => Tetrahydrofolate. Tetrahydrofolate + 2 NADP+ <=> Folate + 2 NADPH + 2 H+ (R00940, EC 1.5.1.3). Catalysed by dihydrofolate reductase: GYM62_07875.
  Folate <=> Dihydrofolate. Dihydrofolate + NAD+ <=> Folate + NADH + H+ (R02235, EC 1.5.1.3). Catalysed by dihydrofolate reductase: GYM62_07875.
  Folate <=> Dihydrofolate. Dihydrofolate + NADP+ <=> Folate + NADPH + H+ (R02236, EC 1.5.1.3). Catalysed by dihydrofolate reductase: GYM62_07875.

Other genes on the map
  gcvP (GYM62_20590): aminomethyl-transferring glycine dehydrogenase [K00281; EC 1.4.4.2]
  lpdA (GYM62_00100): dihydrolipoyl dehydrogenase [K00382; EC 1.8.1.4]
  lpdA (GYM62_20180): dihydrolipoyl dehydrogenase [K00382; EC 1.8.1.4]
  gcvH (GYM62_11445): glycine cleavage system protein GcvH [K02437]

Compounds on the reference map, across all species
ATP; S-Adenosyl-L-methionine; S-Adenosyl-L-homocysteine; Glycine; L-Serine; L-Methionine; L-Cysteine; Tetrahydrofolate; Choline; 5,10-Methylenetetrahydrofolate; L-Homocysteine; Adenosine; Sarcosine; 10-Formyltetrahydrofolate; dTMP; dUMP; Dihydrofolate; 5-Methyltetrahydrofolate; 5,10-Methenyltetrahydrofolate; Folate; Betaine aldehyde; 5-Formiminotetrahydrofolate; Betaine; N,N-Dimethylglycine; L-Cystathionine; Folinic acid

Modules complete in this genome
  Methionine degradation (M00035)
  Glycine cleavage system (M00621)

Related pathways
  Glycine, serine and threonine metabolism; Cysteine and methionine metabolism; Folate biosynthesis
